Type V secretion system in Cognaticolwellia beringensis NB097-1

Genome GCF_002076895.1 (Gammaproteobacteria); 1 of 4 orthologous groups present.

- TamB, Autotransporter translocation and assembly protein TamB (COG2911): B5D82_RS19095 (WP_157673939.1, 1239 aa)
Not found in this genome: FhaC (COG2831), Hia (COG5295), EstA (COG5571)
